2490854.3 (emmamglass/ProbioticsAndWomensHealth): Glutathione metabolism
Organism: Prevotella koreensis
3 reactions and 5 genes.
The model file names no subsystems; reactions are grouped by the subsystem or pathway that their identifiers have in BiGG, VMH, KEGG or MetaCyc, so a group may be only a fragment of its pathway.
Identifiers like pru:PRU_1551 are KEGG genes, often of other species, which seem to stand in for this genome's matching genes.

1. Cytosol Aminopeptidase (rxn31689_c), EC 3.4.11.1, 3.4.11.2, 3.4.11.23
   R-S-Cysteinylglycine + H2O <-> R-S-Alanine + Glycine  (cytosol)
   Genes: pru:PRU_1551 or peo:AS203_08595

2. L-cysteinylglycine dipeptidase (rxn32991_c), EC 3.4.11.1, 3.4.11.2, 3.4.11.23
   Cys-Gly + H2O <-> L-Cysteine + Glycine  (cytosol)
   Genes: pru:PRU_1551 or peo:AS203_08595

3. GLUTATHIONE PEROXIDASE 6 (rxn33349_c), EC 1.11.1.9
   H2O2 + 2 GSH -> 2 H2O + Oxidized glutathione  (cytosol)
   Genes: ges:VT84_24740 or peo:AS203_04490 or pdt:Prede_0766